L-isoleucine biosynthesis in Diaphorobacter ruginosibacter

Class: Amino-acid biosynthesis. Proteins placed by automatic annotation (unreviewed entries).

Sub-pathway: 2-oxobutanoate from L-threonine
Step 1 of 1: threonine ammonia-lyase (EC 4.3.1.19). Genes: ilvA (H9K76_03550, A0A7G9RQT7)
  L-threonine = 2-oxobutanoate + NH4(+) [RHEA:22108]

Sub-pathway: L-isoleucine from 2-oxobutanoate
Step 1 of 4: acetolactate synthase (EC 2.2.1.6). Genes: H9K76_08965 (A0A7G9RTI7), ilvN (H9K76_08970, A0A7G9RTI8)
  2 pyruvate + H(+) = (2S)-2-acetolactate + CO2 [RHEA:25249]
Step 2 of 4: ketol-acid reductoisomerase (NADP(+)) (EC 1.1.1.86); ketol-acid reductoisomerase [NAD(P)(+)] (EC 1.1.1.383). Genes: ilvC (H9K76_08975, A0A7G9RTI9)
  (2R)-2,3-dihydroxy-3-methylbutanoate + NADP(+) = (2S)-2-acetolactate + NADPH + H(+) [RHEA:22068]
  (2R,3R)-2,3-dihydroxy-3-methylpentanoate + NADP(+) = (S)-2-ethyl-2-hydroxy-3-oxobutanoate + NADPH + H(+) [RHEA:13493]
Step 3 of 4: dihydroxy-acid dehydratase (EC 4.2.1.9). Genes: ilvD (H9K76_16105, A0A7G9RKG9), ilvD (H9K76_09885, A0A7G9RTZ1)
  (2R)-2,3-dihydroxy-3-methylbutanoate = 3-methyl-2-oxobutanoate + H2O [RHEA:24809]
  (2R,3R)-2,3-dihydroxy-3-methylpentanoate = (S)-3-methyl-2-oxopentanoate + H2O [RHEA:27694]
Step 4 of 4: branched-chain-amino-acid transaminase (EC 2.6.1.42). Genes: ilvE (H9K76_00375, A0A7G9RP75)
  L-isoleucine + 2-oxoglutarate = (S)-3-methyl-2-oxopentanoate + L-glutamate [RHEA:24801]
  L-leucine + 2-oxoglutarate = 4-methyl-2-oxopentanoate + L-glutamate [RHEA:18321]
  L-valine + 2-oxoglutarate = 3-methyl-2-oxobutanoate + L-glutamate [RHEA:24813]
